EMBL GEMs Thermosinus carboxydivorans Nor1: Transport, extracellular
Organism: Thermosinus carboxydivorans Nor1
39 reactions and 21 genes.
The model file names no subsystems; reactions are grouped by the subsystem or pathway that their identifiers have in BiGG, VMH, KEGG or MetaCyc, so a group may be only a fragment of its pathway.

1. Acetoacetate transport via proton symport (ACACt2)
   Acetoacetate [extracellular space] + H+ [extracellular space] <-> Acetoacetate [cytosol] + H+ [cytosol]
   Genes: WP_040683002.1

2. Acetaldehyde reversible transport (ACALDt)
   Acetaldehyde [extracellular space] <-> Acetaldehyde [cytosol]
   Genes: none (spontaneous)

3. Alanine-Sodium symporter (ALAt4)
   L-Alanine [extracellular space] + Sodium [extracellular space] -> L-Alanine [cytosol] + Sodium [cytosol]
   Genes: WP_007288561.1

4. L arganine reversible transport via proton symport (ARGt2r)
   L-Arginine [extracellular space] + H+ [extracellular space] -> L-Arginine [cytosol] + H+ [cytosol]
   Genes: WP_007288914.1

5. ARGtiDF (ARGt5r)
   L-Arginine [extracellular space] <-> L-Arginine [cytosol]
   Genes: WP_040682870.1

6. Butyrate transport via proton symport, reversible (BUTt2r)
   Butyrate (n-C4:0) [extracellular space] + H+ [extracellular space] <-> Butyrate (n-C4:0) [cytosol] + H+ [cytosol]
   Genes: WP_040683002.1

7. Benzoate transport (diffusion) (BZt)
   Benzoate [extracellular space] <-> Benzoate [cytosol]
   Genes: none (spontaneous)

8. Lysine/Cadaverine antiporter (CADVt)
   1,5-Diaminopentane [cytosol] + H+ [extracellular space] + L-Lysine [extracellular space] -> H+ [cytosol] + L-Lysine [cytosol] + 1,5-Diaminopentane [extracellular space]

9. LYStiDF (LYSt5r)
   L-Lysine [extracellular space] <-> L-Lysine [cytosol]
   Genes: WP_040682870.1

10. CO2 transporter via diffusion (CO2t)
   CO2 [extracellular space] <-> CO2 [cytosol]
   Genes: none (spontaneous)

11. Deoxycytidine transport in via proton symport (DCYTt2)
   Deoxycytidine [extracellular space] + H+ [extracellular space] -> Deoxycytidine [cytosol] + H+ [cytosol]

12. D lactate transport via proton symport (D_LACt2)
   H+ [extracellular space] + D-Lactate [extracellular space] <-> H+ [cytosol] + D-Lactate [cytosol]
   Genes: WP_007288816.1 or WP_007288963.1

13. Ethanolamine transport via diffusion  extracellular (ETHAt)
   Ethanolamine [extracellular space] <-> Ethanolamine [cytosol]

14. Fumarate transport via proton symport (3 H) (FUMt2_3)
   Fumarate [extracellular space] + 3 H+ [extracellular space] -> Fumarate [cytosol] + 3 H+ [cytosol]
   Genes: WP_007288024.1

15. Glycolate transport via proton symport, reversible (GLYCLTt2r)
   Glycolate [extracellular space] + H+ [extracellular space] <-> Glycolate [cytosol] + H+ [cytosol]
   Genes: WP_007288816.1

16. Glutathione transport (GTHRDt2)
   Reduced glutathione [extracellular space] -> Reduced glutathione [cytosol]

17. Guanine reversible transport via proton symport (GUAt2r)
   Guanine [extracellular space] + H+ [extracellular space] -> Guanine [cytosol] + H+ [cytosol]
   Genes: WP_007290113.1

18. H2O transport via diffusion (H2Ot)
   H2O [extracellular space] <-> H2O [cytosol]
   Genes: none (spontaneous)

19. H2St
   Hydrogen sulfide [extracellular space] <-> Hydrogen sulfide [cytosol]
   Genes: none (spontaneous)

20. Hypoxanthine reversible transport via proton symport (HXANt2r)
   H+ [extracellular space] + Hypoxanthine [extracellular space] -> H+ [cytosol] + Hypoxanthine [cytosol]
   Genes: WP_007290113.1

21. L-idonate transport via proton symport, reversible (IDONt2r), EC 3.6.3
   H+ [extracellular space] + L-Idonate [extracellular space] <-> H+ [cytosol] + L-Idonate [cytosol]
   Genes: WP_007288098.1

22. Potassium reversible transport  via proton symport (Kt2r)
   H+ [extracellular space] + Potassium [extracellular space] -> H+ [cytosol] + Potassium [cytosol]
   Genes: WP_007288919.1 or WP_040683050.1

23. L lactate reversible transport via proton symport (L_LACt2r)
   H+ [extracellular space] + L-Lactate [extracellular space] <-> H+ [cytosol] + L-Lactate [cytosol]
   Genes: WP_007288816.1 or WP_007288963.1

24. Nicotinic acid transport (NACt)
   Nicotinate [extracellular space] -> Nicotinate [cytosol]

25. Ammonia reversible transport (NH4t)
   Ammonium [extracellular space] <-> Ammonium [cytosol]
   Genes: WP_007288672.1 (can also be spontaneous)

26. O2 transport  diffusion (O2t)
   O2 [extracellular space] <-> O2 [cytosol]
   Genes: none (spontaneous)

27. Phosphate reversible transport via symport (PIt2r)
   H+ [extracellular space] + Phosphate [extracellular space] <-> H+ [cytosol] + Phosphate [cytosol]
   Genes: WP_007289790.1

28. L proline reversible transport via proton symport (PROt2r)
   H+ [extracellular space] + L-Proline [extracellular space] <-> H+ [cytosol] + L-Proline [cytosol]
   Genes: WP_007289996.1 or WP_007290363.1

29. Na+/Proline-L symporter (PROt4)
   Sodium [extracellular space] + L-Proline [extracellular space] -> Sodium [cytosol] + L-Proline [cytosol]
   Genes: WP_007290363.1

30. Pyridoxine transport via diffusion (PYDXNtr)
   Pyridoxine [extracellular space] <-> Pyridoxine [cytosol]

31. SO4t4 2 (SO4t4_2)
   2 Sodium [extracellular space] + Sulfate [extracellular space] -> 2 Sodium [cytosol] + Sulfate [cytosol]
   Genes: WP_007288781.1

32. Spermidine transport out via proton antiport (SPMDt3)
   Spermidine [cytosol] + H+ [extracellular space] -> H+ [cytosol] + Spermidine [extracellular space]

33. Xanthine reversible transport (XANt)
   Xanthine [extracellular space] <-> Xanthine [cytosol]

34. Alpha ketoglutaratemalate transporter (AKGMAL)
   2-Oxoglutarate [cytosol] + L-Malate [extracellular space] <-> L-Malate [cytosol] + 2-Oxoglutarate [extracellular space]
   Genes: WP_007289584.1

35. 2 oxoglutarate reversible transport via symport (AKGt2r)
   2-Oxoglutarate [extracellular space] + H+ [extracellular space] <-> 2-Oxoglutarate [cytosol] + H+ [cytosol]
   Genes: WP_040683231.1

36. Citrate transport via succinate antiport (CITt7)
   Succinate [cytosol] + Citrate [extracellular space] -> Citrate [cytosol] + Succinate [extracellular space]
   Genes: WP_007290127.1

37. Succinate transport via proton symport (SUCCt2r)
   H+ [extracellular space] + Succinate [extracellular space] <-> H+ [cytosol] + Succinate [cytosol]
   Genes: WP_007289964.1 or WP_040683231.1

38. Ornithine transport via diffusion (ORNt)
   Ornithine [extracellular space] <-> Ornithine [cytosol]
   Genes: WP_040682870.1

39. Putrescine/ornithine antiporter (PTRCORNt7)
   Ornithine [cytosol] + Putrescine [extracellular space] <-> Putrescine [cytosol] + Ornithine [extracellular space]
   Genes: WP_007289795.1